Glycine and Serine Metabolism in Corynebacterium flavescens OJ8
Subsystem of EMBL GEMs Corynebacterium flavescens OJ8, a genome-scale metabolic model of Corynebacterium flavescens OJ8. It holds 10 reactions and 11 genes.
The model file names no subsystems; reactions are grouped by the subsystem or pathway that their identifiers have in BiGG, VMH, KEGG or MetaCyc, so a group may be only a fragment of its pathway.

reaction | equation | compartment | EC | gene rule | PMID
Alanine glyoxylate aminotransferase  irreversible | L-Alanine + Glyoxylate ⇌ Glycine + Pyruvate | cytosol | 2.6.1.44 | - | -
Glycine hydroxymethyltransferase, reversible | L-Serine + 5,6,7,8-Tetrahydrofolate ⇌ Glycine + H2O + 5,10-Methylenetetrahydrofolate | cytosol | 2.1.2.1 | glyA [WP_075729523_1] | -
D-serine dehydrogenase | NADP+ + D-Serine ⇌ 2-Aminomalonate semialdehyde + H+ + NADPH | cytosol | - | CFLV_RS00800 [WP_075728886_1] | -
L-serine dehydrogenase | NADP+ + L-Serine ⇌ 2-Aminomalonate semialdehyde + H+ + NADPH | cytosol | 1.1.1.276 | CFLV_RS00800 [WP_075728886_1] or CFLV_RS12315 [WP_075730782_1] | -
Glycerate kinase | ATP + (R)-Glycerate → D-Glycerate 2-phosphate + ADP + H+ | cytosol | 2.7.1.31 | CFLV_RS07935 [WP_075730070_1] | -
Phosphoglycerate dehydrogenase | 3-Phospho-D-glycerate + NAD+ → 3-Phosphohydroxypyruvate + H+ + NADH | cytosol | 1.1.1.95 | serA [WP_075729677_1] | -
Phosphoserine transaminase | 3-Phosphohydroxypyruvate + L-Glutamate → 2-Oxoglutarate + O-Phospho-L-serine | cytosol | 2.6.1.52 | serC [WP_075729413_1] | -
Phosphoserine phosphatase (L-serine) | H2O + O-Phospho-L-serine → Phosphate + L-Serine | cytosol | 3.1.3.3 | CFLV_RS06505 [WP_075729835_1] or serB [WP_075730439_1] or CFLV_RS01755 [WP_075730973_1] | -
L-serine deaminase | L-Serine → Ammonium + Pyruvate | cytosol | 4.3.1.19 | CFLV_RS06875 [WP_075729900_1] | -
D-serine deaminase | D-Serine → Ammonium + Pyruvate | cytosol | 4.3.1.18 | dsdA [WP_075729306_1] or CFLV_RS06875 [WP_075729900_1] | -